Organism: Lacibacter luteus. Proteins placed by automatic annotation (unreviewed entries).

Sub-pathway: L-glutamate from L-proline
Step 2 of 2: L-glutamate gamma-semialdehyde dehydrogenase (EC 1.2.1.88). Genes: pruA (ESA94_15670, A0A4Q1CFY2)
  L-glutamate 5-semialdehyde + NAD(+) + H2O = L-glutamate + NADH + 2 H(+) [RHEA:30235]

Pathway: L-proline degradation into L-glutamate (amino-acid degradation) in Lacibacter luteus.
